Tricarboxylic acid cycle in Dyella thiooxydans

Class: Carbohydrate metabolism. Proteins placed by automatic annotation (unreviewed entries).

Sub-pathway: isocitrate from oxaloacetate
Step 1 of 2: citrate synthase (unknown stereospecificity) (EC 2.3.3.16); citrate (Si)-synthase (EC 2.3.3.1). Genes: ATSB10_23990 (A0A160N1W8)
  oxaloacetate + acetyl-CoA + H2O = citrate + CoA + H(+) [RHEA:16845]
Step 1 of 2: citrate synthase (unknown stereospecificity) (EC 2.3.3.16); citrate (Si)-synthase (EC 2.3.3.1); 2-methylcitrate synthase (EC 2.3.3.5). Genes: ATSB10_02180 (A0A160MYH7)
  oxaloacetate + acetyl-CoA + H2O = citrate + CoA + H(+) [RHEA:16845]
  propanoyl-CoA + oxaloacetate + H2O = (2S,3S)-2-methylcitrate + CoA + H(+) [RHEA:23780]
Step 2 of 2: aconitate hydratase (EC 4.2.1.3). Genes: ATSB10_06490 (A0A160MXT5)
  citrate = D-threo-isocitrate [RHEA:10336]
Step 2 of 2: aconitate hydratase (EC 4.2.1.3); 2-methylisocitrate dehydratase (EC 4.2.1.99). Genes: ATSB10_06510 (A0A161JCV0)
  citrate = D-threo-isocitrate [RHEA:10336]
  (2S,3R)-3-hydroxybutane-1,2,3-tricarboxylate = 2-methyl-cis-aconitate + H2O [RHEA:17941]

Sub-pathway: succinate from succinyl-CoA (ligase route)
Step 1 of 1: succinate--CoA ligase (ADP-forming) (EC 6.2.1.5); succinate--CoA ligase (GDP-forming) (EC 6.2.1.4). Genes: sucD (ATSB10_22390, A0A160N1K0), sucC (ATSB10_22400, A0A160N294)
  succinate + ATP + CoA = succinyl-CoA + ADP + phosphate [RHEA:17661]
  GTP + succinate + CoA = succinyl-CoA + GDP + phosphate [RHEA:22120]

Sub-pathway: fumarate from succinate (eukaryal route)
Step 1 of 1: succinate dehydrogenase (EC 1.3.5.1). Genes: ATSB10_07540 (A0A160MZA9)
  a quinone + succinate = fumarate + a quinol [RHEA:40523]

Sub-pathway: (S)-malate from fumarate
Step 1 of 1: fumarate hydratase (EC 4.2.1.2). Genes: fumC (ATSB10_06280, A0A160MZC7)
  (S)-malate = fumarate + H2O [RHEA:12460]

Not placed at a step:
Other members. Genes: ATSB10_02160 (A0A160MX23), ATSB10_07530 (A0A160MZ40)
